L-glutamate biosynthesis via GLT pathway in Pseudoatta argentina

Class: Amino-acid biosynthesis. Proteins placed by automatic annotation (unreviewed entries).

Sub-pathway: L-glutamate from 2-oxoglutarate and L-glutamine (NAD(+) route)
Step 1 of 1: glutamate synthase (NADH) (EC 1.4.1.14). Genes: Glsn (G6Z78_0010075, A0A836FD09)
  2 L-glutamate + NAD(+) = L-glutamine + 2-oxoglutarate + NADH + H(+) [RHEA:13753]
